Ornithine biosynthesis

Organism: Secale cereale
Source: Plant Reactome R-SCR-1119539; GO: L-ornithine biosynthetic process (GO:0006592)

Inferred computationally, by protein orthology, from the curated rice pathway; names of forms and residue numbers follow that pathway's proteins.

Part of: Amino acid biosynthesis

Steps in order:

Step 1: L-Glu converts to NAcGlu
Reaction: L-Glu + Ac-CoA => NAcGlu + CoA-SH
Takes place in: plastid stroma
Enzyme or catalyst: SECCE4Rv1G0245060, L-glutamate N-acetyltransferase activity, acting on acetyl-CoA as donor (EC 2.3.1.1)
Where:
  L-Glu = L-glutamate(1-)
  Ac-CoA = acetyl-CoA(4-)
  NAcGlu = N-acetyl-L-glutamic acid
  CoA-SH = coenzyme A(4-)
Next: step 2

Step 2: Conversion of NAcGlu to N-acetylglutamyl phosphate
Reaction: NAcGlu + ATP => N-acetylglutamyl-phosphate + ADP
Takes place in: plastid stroma
Enzyme or catalyst: Acetylglutamate kinase, acetylglutamate kinase activity (EC 2.7.2.8)
Where:
  N-acetylglutamyl-phosphate = N-acetyl-L-gamma-glutamyl phosphate
  Acetylglutamate kinase = any of SECCE6Rv1G0401900, SECCE2Rv1G0117270
Next: step 3

Step 3: Conversion of N-acetylglutamyl phosphate to N-acetyl-L-glutamate-5-semialdehyde
Reaction: N-acetylglutamyl-phosphate + NADPH => N-acetyl-L-glutamate 5-semialdehyde + NADP+ + Pi
Takes place in: plastid stroma
Enzyme or catalyst: SECCE4Rv1G0224310, N-acetyl-gamma-glutamyl-phosphate reductase (NADP+) activity (EC 1.2.1.38)
Where:
  N-acetyl-L-glutamate 5-semialdehyde = 2-acetamido-5-oxopentanoic acid
Next: step 4

Step 4: Conversion of L-Glu to N-acetyl-L-ornithine
Reaction: L-Glu + N-acetyl-L-glutamate 5-semialdehyde => N-acetyl-L-ornithine + 2OG
Takes place in: plastid stroma
Enzyme or catalyst: SECCE1Rv1G0010890, aspartate-semialdehyde dehydrogenase (NADP+) activity (EC 1.2.1.11)
Where:
  N-acetyl-L-ornithine = N(2)-acetyl-L-ornithine
  2OG = 2-oxoglutarate(2-)
Next: step 5
Leads on, in another pathway, to: Synthesis of L-Ornithine catalyzed by acetyltransferase (in Arginine biosynthesis)

Step 5: Synthesis of L-Ornithine catalyzed by deacetylase
Reaction: N-acetyl-L-ornithine + H2O => L-Orn + CH3COO-
Takes place in: plastid stroma
Enzyme or catalyst: SECCE6Rv1G0402080, acetylornithine deacetylase activity (EC 3.5.1.16)
Where:
  L-Orn = L-ornithinium(1+)
  CH3COO- = acetic acid
Leads on, in another pathway, to: ornithine carbamoyltransferase (in Proline biosynthesis V (from arginine)); Conversion of L-Ornithine to L-citrulline (in Arginine biosynthesis); ornithine carbamoyltransferase (L-ornithine to L-citrulline) (in Citrulline biosynthesis)

Members (6): SECCE1Rv1G0010890, SECCE2Rv1G0117270, SECCE4Rv1G0224310, SECCE4Rv1G0245060, SECCE6Rv1G0401900, SECCE6Rv1G0402080